# Glycine, serine and threonine metabolism - Oerskovia sp. KBS0722
KEGG pathway oek00260
Organism: Oerskovia sp. KBS0722 (Prokaryotes > Bacteria > Actinomycetota > Oerskovia)
Derived from the reference map by orthology, which does not show that the pathway is active here.
Class: Metabolism > Amino acid metabolism

[Threonine biosynthesis, aspartate => homoserine => threonine (module M00018, complete in this genome)]
Step 1: L-Aspartate => 4-Phospho-L-aspartate. ATP + L-Aspartate <=> ADP + 4-Phospho-L-aspartate (R00480, EC 2.7.2.4). Catalysed by aspartate kinase: FFI11_000965.
Step 2: 4-Phospho-L-aspartate => L-Aspartate 4-semialdehyde. L-Aspartate 4-semialdehyde + Orthophosphate + NADP+ <=> 4-Phospho-L-aspartate + NADPH + H+ (R02291, EC 1.2.1.11). Catalysed by aspartate-semialdehyde dehydrogenase: FFI11_000960.
Step 3: L-Aspartate 4-semialdehyde <=> L-Homoserine. L-Homoserine + NAD+ <=> L-Aspartate 4-semialdehyde + NADH + H+ (R01773, EC 1.1.1.3). Catalysed by homoserine dehydrogenase: FFI11_017705. Alternatively: L-Homoserine + NADP+ <=> L-Aspartate 4-semialdehyde + NADPH + H+ (R01775, EC 1.1.1.3). Catalysed by homoserine dehydrogenase: FFI11_017705.
Step 4: L-Homoserine => O-Phospho-L-homoserine. ATP + L-Homoserine <=> ADP + O-Phospho-L-homoserine (R01771, EC 2.7.1.39). Catalysed by homoserine kinase: FFI11_017695.
Step 5: O-Phospho-L-homoserine => L-Threonine. O-Phospho-L-homoserine + H2O <=> L-Threonine + Orthophosphate (R01466, EC 4.2.3.1). Catalysed by threonine synthase: FFI11_017700.

[Serine biosynthesis, glycerate-3P => serine (module M00020, complete in this genome)]
Step 1: 3-Phospho-D-glycerate <=> 3-Phosphonooxypyruvate. 3-Phospho-D-glycerate + NAD+ <=> 3-Phosphonooxypyruvate + NADH + H+ (R01513, EC 1.1.1.95). Catalysed by D-3-phosphoglycerate dehydrogenase / 2-oxoglutarate reductase: FFI11_007645, serA (FFI11_011580).
Step 2: 3-Phosphonooxypyruvate <=> O-Phospho-L-serine. O-Phospho-L-serine + 2-Oxoglutarate <=> 3-Phosphonooxypyruvate + L-Glutamate (R04173, EC 2.6.1.52). Catalysed by phosphoserine aminotransferase: FFI11_019275.
Step 3: O-Phospho-L-serine => L-Serine. O-Phospho-L-serine + H2O <=> L-Serine + Orthophosphate (R00582, EC 3.1.3.3). Catalysed by phosphoserine phosphatase: serB (FFI11_012240).

[Glycine cleavage system (module M00621, complete in this genome)]
Step 1: Glycine + Lipoylprotein <=> [Protein]-S8-aminomethyldihydrolipoyllysine + CO2 (R03425, EC 1.4.4.2). Catalysed by glycine cleavage system P protein (glycine dehydrogenase): gcvP (FFI11_003985).
Step 2: [Protein]-S8-aminomethyldihydrolipoyllysine + Tetrahydrofolate <=> Dihydrolipoylprotein + 5,10-Methylenetetrahydrofolate + Ammonia (R04125, EC 2.1.2.10). Catalysed by glycine cleavage system T protein (aminomethyltransferase): gcvT (FFI11_003990).
Step 3: Dihydrolipoylprotein => Lipoylprotein. Dihydrolipoylprotein + NAD+ <=> Lipoylprotein + NADH + H+ (R03815, EC 1.8.1.4). Catalysed by dihydrolipoyl dehydrogenase: lpdA (FFI11_010025), lpdA (FFI11_014895).
Step 4: From the substrate of step 2: Glycine + Tetrahydrofolate => Ammonia + 5,10-Methylenetetrahydrofolate. Glycine + Tetrahydrofolate + NAD+ <=> 5,10-Methylenetetrahydrofolate + Ammonia + CO2 + NADH + H+ (R01221, EC 1.4.1.27). Catalysed by glycine cleavage system P protein (glycine dehydrogenase): gcvP; dihydrolipoyl dehydrogenase: lpdA; glycine cleavage system T protein (aminomethyltransferase): gcvT; glycine cleavage system H protein: gcvH (FFI11_003995).

[Betaine degradation, bacteria, betaine => pyruvate (module M00975, partly present)]
Step 1: Betaine => N,N-Dimethylglycine. Reaction R13016. No gene is listed for this step.
Step 2: N,N-Dimethylglycine => Sarcosine. Reaction R01564 or R01565 or R13028. No gene is listed for this step.
Step 3: Sarcosine => Glycine. Sarcosine + H2O + Oxygen <=> Glycine + Formaldehyde + Hydrogen peroxide (R00610, EC 1.5.3.1). Catalysed by sarcosine oxidase: FFI11_006120.
Step 4: Glycine <=> L-Serine. 5,10-Methylenetetrahydrofolate + Glycine + H2O <=> Tetrahydrofolate + L-Serine (R00945, EC 2.1.2.1). Catalysed by glycine hydroxymethyltransferase: FFI11_009280.
Step 5: L-Serine => Pyruvate. L-Serine <=> Pyruvate + Ammonia (R00220, EC 4.3.1.17, 4.3.1.19). Catalysed by L-serine dehydratase: FFI11_004265; threonine dehydratase: FFI11_007390, FFI11_018470.

[Further reactions]
L-Serine + L-Homocysteine => L-Cystathionine. L-Serine + L-Homocysteine <=> L-Cystathionine + H2O (R01290, EC 4.2.1.22). Catalysed by cystathionine beta-synthase: FFI11_018570.
L-Threonine <=> Glycine. L-Threonine <=> Glycine + Acetaldehyde (R00751, EC 4.1.2.48). Catalysed by threonine aldolase: FFI11_004765.
Aminoacetone => Methylglyoxal. Aminoacetone + H2O + Oxygen <=> Methylglyoxal + Ammonia + Hydrogen peroxide (R02529, EC 1.4.3.4). Catalysed by monoamine oxidase: FFI11_012190.
Glycine <=> L-Allothreonine. L-Allothreonine <=> Glycine + Acetaldehyde (R06171, EC 4.1.2.48). Catalysed by threonine aldolase: FFI11_004765.
L-Threonine => 2-Oxobutanoate. L-Threonine <=> 2-Oxobutanoate + Ammonia (R00996, EC 4.3.1.19). Catalysed by threonine dehydratase: FFI11_007390, FFI11_018470.
L-Serine => L-Cysteine. L-Serine + Hydrogen sulfide <=> L-Cysteine + H2O (R00891, EC 4.2.1.22). Catalysed by cystathionine beta-synthase: FFI11_018570.
L-Serine => L-Tryptophan. L-Serine + Indoleglycerol phosphate <=> L-Tryptophan + D-Glyceraldehyde 3-phosphate + H2O (R02722, EC 4.2.1.20). Catalysed by tryptophan synthase alpha chain: FFI11_012780; tryptophan synthase beta chain: trpB (FFI11_012775); tryptophan synthase beta chain: FFI11_010325.
D-Glycerate => 2-Phospho-D-glycerate. D-Glycerate + ATP <=> 2-Phospho-D-glycerate + ADP (R08572, EC 2.7.1.165). Catalysed by glycerate 2-kinase: FFI11_014780, FFI11_018400.
2-Phospho-D-glycerate <=> 3-Phospho-D-glycerate (R01518, EC 5.4.2.11). Catalysed by 2,3-bisphosphoglycerate-dependent phosphoglycerate mutase: FFI11_000420, FFI11_002705; 2,3-bisphosphoglycerate-dependent phosphoglycerate mutase: FFI11_007125.

[Modules complete in this genome]
Serine biosynthesis, glycerate-3P => serine (M00020)
Threonine biosynthesis, aspartate => homoserine => threonine (M00018)
Glycine cleavage system (M00621)
